A KEGG organism pathway
Organism: Rippkaea orientalis PCC 8801 (Prokaryotes > Bacteria > Cyanobacteriota > Rippkaea)
The steps and any description are KEGG's general ones. This genome's genes are matched to them by orthology.

Reactions
UDP-glucose <=> UDP-glucuronate. UDP-glucose + H2O + 2 NAD+ <=> UDP-glucuronate + 2 NADH + 2 H+ (R00286, EC 1.1.1.22). Catalysed by UDPglucose 6-dehydrogenase: PCC8801_0894.
D-Glucose 1-phosphate => UDP-glucose. UTP + D-Glucose 1-phosphate <=> Diphosphate + UDP-glucose (R00289, EC 2.7.7.9). Catalysed by UTP---glucose-1-phosphate uridylyltransferase: PCC8801_0925.
D-Ribulose 5-phosphate <=> D-Xylulose 5-phosphate (R01529, EC 5.1.3.1). Catalysed by ribulose-phosphate 3-epimerase: PCC8801_1619.
D-Ribulose <=> D-Ribulose 5-phosphate. ATP + D-Ribulose <=> ADP + D-Ribulose 5-phosphate (R01526, EC 2.7.1.47). Catalysed by D-ribulokinase: PCC8801_2638.

Name of this pathway: Pentose and glucuronate interconversions - Rippkaea orientalis PCC 8801
KEGG pathway cyp00040
Class: Metabolism > Carbohydrate metabolism
